A KEGG organism pathway
Organism: Halomonas sp. R57-5 (Prokaryotes > Bacteria > other Gammaproteobacteria > Halomonas)
Genes are placed on KEGG's reference pathway by orthology. The organism may not use every step.

Reactions
  L-Tyrosine <=> 3-(4-Hydroxyphenyl)pyruvate. L-Tyrosine + 2-Oxoglutarate <=> 3-(4-Hydroxyphenyl)pyruvate + L-Glutamate (R00734, EC 2.6.1.1, 2.6.1.9). Catalysed by aspartate aminotransferase: HALO2215; histidinol-phosphate aminotransferase: HALO3904, HALO0963, HALO3116.
  4-Hydroxyphenylacetate => 3,4-Dihydroxyphenylacetate. 4-Hydroxyphenylacetate + Oxygen + NADH + H+ <=> 3,4-Dihydroxyphenylacetate + NAD+ + H2O (R02698, EC 1.14.14.9). Catalysed by 4-hydroxyphenylacetate 3-hydroxylase, reductase component: HALO0123.
  Succinate semialdehyde => Succinate. Succinate semialdehyde + NAD+ + H2O <=> Succinate + NADH + H+ (R00713, EC 1.2.1.16). Catalysed by succinate-semialdehyde dehydrogenase / glutarate-semialdehyde dehydrogenase: HALO2635, HALO1366, HALO0609, HALO0670, HALO0322.
  Succinate semialdehyde => Succinate. Succinate semialdehyde + NADP+ + H2O <=> Succinate + NADPH + H+ (R00714, EC 1.2.1.16, 1.2.1.79). Catalysed by succinate-semialdehyde dehydrogenase / glutarate-semialdehyde dehydrogenase: HALO2635, HALO1366, HALO0609, HALO0670, HALO0322.
  3,4-Dihydroxyphenylethyleneglycol <=> 3,4-Dihydroxymandelaldehyde. 3,4-Dihydroxyphenylethyleneglycol + NAD+ <=> 3,4-Dihydroxymandelaldehyde + NADH + H+ (R04880, EC 1.1.1.1). Catalysed by alcohol dehydrogenase: HALO0018; S-(hydroxymethyl)glutathione dehydrogenase / alcohol dehydrogenase: HALO1300; alcohol dehydrogenase, propanol-preferring: HALO1189.

The pathway described above: Tyrosine metabolism - Halomonas sp. R57-5
KEGG pathway ham00350
Class: Metabolism > Amino acid metabolism
